# Protein biosynthesis > translation elongation

Organism: Marchantia polymorpha
Source: MapMan bin assignment (MapMan store resource 538)

Protein biosynthesis > translation elongation > eEF1 aminoacyl-tRNA binding factor activity (13):
mapoly0002s0240, mapoly0007s0234, mapoly0022s0170, mapoly0024s0116, mapoly0038s0022, mapoly0038s0023, mapoly0052s0109, mapoly0062s0115, mapoly0064s0033, mapoly0145s0014, mapoly0145s0015, mapoly0145s0016, mapoly0145s0017

Protein biosynthesis > translation elongation > eEF2 mRNA-translocation factor activity (9):
mapoly0002s0072, mapoly0016s0025, mapoly0027s0008, mapoly0027s0145, mapoly0055s0029, mapoly0055s0033, mapoly0065s0036, mapoly0103s0014, mapoly0107s0028

Protein biosynthesis > translation elongation > eEF5 poly-P/G elongation factor activity (3):
- mapoly0001s0219
- mapoly0045s0102
- mapoly0065s0014

Identifier: 17.4
Parent bin: Protein biosynthesis
Child terms with annotated genes: Protein biosynthesis > translation elongation > eEF1 aminoacyl-tRNA binding factor activity (13); Protein biosynthesis > translation elongation > eEF2 mRNA-translocation factor activity (9); Protein biosynthesis > translation elongation > eEF5 poly-P/G elongation factor activity (3)
